L-phenylalanine biosynthesis in Ancylobacter tetraedralis

Class: Amino-acid biosynthesis. Proteins placed by automatic annotation (unreviewed entries).

Sub-pathway: phenylpyruvate from prephenate
Step 1 of 1: prephenate dehydratase (EC 4.2.1.51). Genes: FHS55_004246 (A0A839ZFQ9)
  prephenate + H(+) = 3-phenylpyruvate + CO2 + H2O [RHEA:21648]
